L-lysine biosynthesis via AAA pathway in Frigidibacter albus

Class: Amino-acid biosynthesis. Proteins placed by automatic annotation (unreviewed entries).

Sub-pathway: L-lysine from L-alpha-aminoadipate (fungal route)
Step 3 of 3: saccharopine dehydrogenase (NAD(+), L-lysine-forming) (EC 1.5.1.7). Genes: GS660_18080 (A0A6L8VKW9)
  L-saccharopine + NAD(+) + H2O = L-lysine + 2-oxoglutarate + NADH + H(+) [RHEA:12440]
